Proline biosynthesis in Neorhizobium galegae bv. orientalis HAMBI 540

Genome GCF_000731315.1 (Alphaproteobacteria); 4 of 4 orthologous groups present.

- ProB, Glutamate 5-kinase (COG0263; EC 2.7.2.11): RG540_RS19760 (WP_038591460.1, 392 aa)
- ProA, Gamma-glutamyl phosphate reductase (COG0014; EC 1.2.1.41): RG540_RS19765 (WP_038591463.1, 427 aa)
- ProC, Pyrroline-5-carboxylate reductase (COG0345; EC 1.5.1.2): RG540_RS12365 (WP_038588295.1, 272 aa), RG540_RS30810 (WP_080725150.1, 259 aa)
- OCDMu, Ornithine cyclodeaminase (COG2423; EC 4.3.1.12): RG540_RS20295 (WP_038591712.1, 317 aa), RG540_RS26860 (WP_041365062.1, 354 aa), RG540_RS29550 (WP_041365848.1, 330 aa)
